Urea degradation in Azohydromonas caseinilytica

Class: Nitrogen metabolism. Proteins placed by automatic annotation (unreviewed entries).

Sub-pathway: CO(2) and NH(3) from urea (urease route)
Step 1 of 1: urease (EC 3.5.1.5). Genes: ureA (HHL10_26055, A0A848FG64), ureB (HHL10_26065, A0A848FJP0), ureC (HHL10_26070, A0A848FKW8)
  urea + 2 H2O + H(+) = hydrogencarbonate + 2 NH4(+) [RHEA:20557]
